Organism: Cucumis sativus
Source: MapMan bin assignment (MapMan store resource 536)

Genes assigned to this bin (1):
- csav3_5g015740

MapMan bin: Protein translocation > nucleus > nuclear pore complex (NPC) > inner ring > scaffold nucleoporin (NUP155)
Identifier: 23.5.1.2.3
Parent bin: Protein translocation > nucleus > nuclear pore complex (NPC) > inner ring
